Calvin cycle in Roseobacter denitrificans OCh 114

Class: Carbohydrate biosynthesis. Proteins placed by automatic annotation (unreviewed entries).

Other members. Genes: fba (RD1_0218, Q16DJ6)
